# BnaC05g16270D targets

Organism: Brassica napus
Source: PlantRegMap
Method: promoter motif matches that lie in conserved elements or pass the FunTFBS conservation filter

Targets with a functional binding site (FunTFBS) (73):
BnaA01g16910D, BnaA02g01350D, BnaA02g12020D, BnaA02g15490D, BnaA03g04120D, BnaA03g04360D, BnaA03g10760D, BnaA03g37510D, BnaA03g46570D, BnaA04g02800D, BnaA04g07950D, BnaA04g16900D, BnaA05g23980D, BnaA05g29890D, BnaA05g31890D, BnaA06g04550D, BNAA06G22350D, BnaA06g30700D, BnaA07g01400D, BnaA08g02820D, BnaA09g08630D, BNAA09G12720D, BnaA09g36180D, BnaA09g46060D, BnaA09g56890D,
BnaA10g18740D, BnaA10g20280D, BnaA10g23530D, BnaC01g20660D, BnaC02g02670D, BnaC02g04440D, BnaC02g28010D, BnaC03g05710D, BnaC03g05900D, BnaC03g32780D, BnaC03g44820D, BnaC03g51360D, BnaC04g15310D, BnaC04g24800D, BnaC04g40260D, BnaC05g35640D, BnaC05g48490D, BnaC06g03220D, BnaC06g37220D, BnaC06g42370D, BnaC07g01990D, BnaC07g05330D, BnaC07g25970D, BnaC07g32260D, BnaC07g35230D,
BnaC07g38860D, BnaC08g03040D, BnaC08g14640D, BnaC08g29790D, BnaC08g29820D, BnaC08g40200D, BnaC08g40600D, BnaC08g44370D, BnaC09g05830D, BnaC09g42460D, BNAC09G43480D, BnaC09g44090D, BnaC09g48240D, BnaCnng02450D, BnaCnng04220D, BnaCnng17490D, BnaCnng25410D, BnaCnng47400D, BnaCnng57010D, BnaCnng63160D, BnaCnng68250D, BNACNNG68480D, BnaCnng71440D
